Organism: Streptomyces asoensis. Proteins placed by automatic annotation (unreviewed entries).

Sub-pathway: D-glyceraldehyde 3-phosphate and beta-D-fructose 6-phosphate from D-ribose 5-phosphate and D-xylulose 5-phosphate (non-oxidative stage)
Step 2 of 3: transaldolase (EC 2.2.1.2). Genes: tal (G9272_12140, A0A6M4WLH8), tal (G9272_36910, A0A6M4X4M7)
  D-sedoheptulose 7-phosphate + D-glyceraldehyde 3-phosphate = D-erythrose 4-phosphate + beta-D-fructose 6-phosphate [RHEA:17053]

Sub-pathway: D-ribulose 5-phosphate from D-glucose 6-phosphate (oxidative stage)
Step 1 of 3: glucose-6-phosphate dehydrogenase (NADP(+)) (EC 1.1.1.49); glucose-6-phosphate dehydrogenase [NAD(P)(+)] (EC 1.1.1.363). Genes: zwf (G9272_36905, A0A6M4X0I1), zwf (G9272_12145, A0A6M4X290)
  D-glucose 6-phosphate + NADP(+) = 6-phospho-D-glucono-1,5-lactone + NADPH + H(+) [RHEA:15841]
Step 2 of 3: 6-phosphogluconolactonase (EC 3.1.1.31). Genes: pgl (G9272_12155, A0A6M4WK52)
  6-phospho-D-glucono-1,5-lactone + H2O = 6-phospho-D-gluconate + H(+) [RHEA:12556]
Step 3 of 3: phosphogluconate dehydrogenase (NADP(+)-dependent, decarboxylating) (EC 1.1.1.44). Genes: gndA (G9272_05265, A0A6M4WHZ9), gndA (G9272_39130, A0A6M4WYH9)
  6-phospho-D-gluconate + NADP(+) = D-ribulose 5-phosphate + CO2 + NADPH [RHEA:10116]

Pathway: pentose phosphate pathway (carbohydrate degradation) in Streptomyces asoensis.
